D-alanine biosynthesis in Mesorhizobium temperatum

Class: Amino-acid biosynthesis. Proteins placed by automatic annotation (unreviewed entries).

Sub-pathway: D-alanine from L-alanine
Step 1 of 1: alanine racemase (EC 5.1.1.1). Genes: alr (CIT26_27110, A0A271LF56)
  L-alanine = D-alanine [RHEA:20249]
